Organism: Sphingobium indicum UT26S. Proteins placed by automatic annotation (unreviewed entries).

Member: glucuronate isomerase (EC 5.3.1.12). Genes: uxaC (SJA_C2-03420, D4Z886)
  D-glucuronate = D-fructuronate [RHEA:13049]
  aldehydo-D-galacturonate = keto-D-tagaturonate [RHEA:27702]
Member: mannonate dehydratase (EC 4.2.1.8). Genes: rspA (SJA_C2-03440, D4Z888)
  D-mannonate = 2-dehydro-3-deoxy-D-gluconate + H2O [RHEA:20097]

Pathway: pentose and glucuronate interconversion (carbohydrate metabolism) in Sphingobium indicum UT26S.
